Organism: Pseudazoarcus pumilus. Proteins placed by automatic annotation (unreviewed entries).

Member: molybdopterin synthase (EC 2.8.1.12). Genes: C0099_10225 (A0A2I6S7T1)
  2 [molybdopterin-synthase sulfur-carrier protein]-C-terminal-Gly-aminoethanethioate + cyclic pyranopterin phosphate + H2O = molybdopterin + 2 [molybdopterin-synthase sulfur-carrier protein]-C-terminal Gly-Gly + 2 H(+) [RHEA:26333]
Member: molybdopterin adenylyltransferase (EC 2.7.7.75). Genes: C0099_06870 (A0A2I6S603)
  molybdopterin + ATP + H(+) = adenylyl-molybdopterin + diphosphate [RHEA:31331]
Member: molybdopterin molybdotransferase (EC 2.10.1.1). Genes: C0099_04250 (A0A2I6S4N3), C0099_10235 (A0A2I6S7N7)
  adenylyl-molybdopterin + molybdate = Mo-molybdopterin + AMP + H(+) [RHEA:35047]
Member: GTP 3',8-cyclase (EC 4.1.99.22). Genes: moaA (C0099_04950, A0A2I6S515)
  GTP + AH2 + S-adenosyl-L-methionine = (8S)-3',8-cyclo-7,8-dihydroguanosine 5'-triphosphate + 5'-deoxyadenosine + L-methionine + A + H(+) [RHEA:49576]
Member: cyclic pyranopterin monophosphate synthase (EC 4.6.1.17). Genes: moaC (C0099_05380, A0A2I6S585)
  (8S)-3',8-cyclo-7,8-dihydroguanosine 5'-triphosphate = cyclic pyranopterin phosphate + diphosphate [RHEA:49580]
Other members. Genes: moaD (C0099_10230, A0A2I6S7P5)

Pathway: molybdopterin biosynthesis (cofactor biosynthesis) in Pseudazoarcus pumilus.
